Pathway: Phosphonate and phosphinate metabolism - Colletes gigas
KEGG pathway cgig00440
Organism: Colletes gigas (Eukaryotes > Animals > Insects > Hymenoptera)
Genes are placed on KEGG's reference pathway by orthology. The organism may not use every step.
Class: Metabolism > Metabolism of other amino acids

Natural products containing carbon-phosphorous bonds, so-called C-P compounds, are derivatives of phosphonate and phosphinate with substitution of alkyl group for hydrogen of phosphorus-hydrogen bonds. C-P compounds have been found in many organisms, but only protists and bacteria, mostly Actinobacteria, have biosynthetic capacity. A common reaction in the biosynthetic pathway is C-P bond forming reaction from phosphoenolpyruvate (PEP) to phosphonopyruvate (PnPy) catalyzed by PEP phosphomutase. 2-Aminoethylphosphonate (AEP) is the most abundant C-P compound in the natural world. AEP derivatives include phosphonoprotein, phosphonoglycan, and phosphonolipid. Other known C-P compounds are bioactive substances used in medicine (antibiotics) and agriculture (herbicide) such as fosfomycin, FR-33289, rhizocticin, and bialaphos.

## Reactions
  2-Aminoethylphosphonate => CMP-2-aminoethylphosphonate. CTP + 2-Aminoethylphosphonate <=> Diphosphate + CMP-2-aminoethylphosphonate (R04247, EC 2.7.7.14). Catalysed by ethanolamine-phosphate cytidylyltransferase: Pect (122403794).
  CMP-2-aminoethylphosphonate => Diacylglyceryl-2-aminoethylphosphonate. CMP-2-aminoethylphosphonate + 1,2-Diacyl-sn-glycerol <=> CMP + Diacylglyceryl-2-aminoethylphosphonate (R04920, EC 2.7.8.1). Catalysed by ethanolaminephosphotransferase: 122400225; choline/ethanolamine phosphotransferase: bbc (122405040).
  N-Trimethyl-2-aminoethylphosphonate => CMP-N-trimethyl-2-aminoethylphosphonate. CTP + N-Trimethyl-2-aminoethylphosphonate <=> Diphosphate + CMP-N-trimethyl-2-aminoethylphosphonate (R02590, EC 2.7.7.15). Catalysed by choline-phosphate cytidylyltransferase: 122400675.
  CMP-N-trimethyl-2-aminoethylphosphonate => Diacylglyceryl-N-trimethyl-2-aminoethylphosphonate. CMP-N-trimethyl-2-aminoethylphosphonate + 1,2-Diacyl-sn-glycerol <=> CMP + Diacylglyceryl-N-trimethyl-2-aminoethylphosphonate (R04922, EC 2.7.8.2). Catalysed by choline/ethanolamine phosphotransferase: bbc.
